Organism: Ectothiorhodospira magna. Proteins placed by automatic annotation (unreviewed entries).

Member: enoyl-[acyl-carrier-protein] reductase (NADH) (EC 1.3.1.9). Genes: SAMN05421693_10453 (A0A1H9A520), SAMN05421693_10760 (A0A1H9B2E4)
  a 2,3-saturated acyl-[ACP] + NAD(+) = a (2E)-enoyl-[ACP] + NADH + H(+) [RHEA:10240]
Member: beta-ketoacyl-[acyl-carrier-protein] synthase III (EC 2.3.1.180). Genes: fabH (SAMN05421693_11539, A0A1H9CX32)
  malonyl-[ACP] + acetyl-CoA + H(+) = 3-oxobutanoyl-[ACP] + CO2 + CoA [RHEA:12080]
Member: 3-hydroxyacyl-[acyl-carrier-protein] dehydratase (EC 4.2.1.59); trans-2-decenoyl-[acyl-carrier-protein] isomerase (EC 5.3.3.14). Genes: fabA (SAMN05421693_12153, A0A1H9EG02)
  a (3R)-hydroxyacyl-[ACP] = a (2E)-enoyl-[ACP] + H2O [RHEA:13097]
  (3R)-hydroxydecanoyl-[ACP] = (2E)-decenoyl-[ACP] + H2O [RHEA:41860]
  (2E)-decenoyl-[ACP] = (3Z)-decenoyl-[ACP] [RHEA:23568]
Member: 3-oxoacyl-[acyl-carrier-protein] reductase (EC 1.1.1.100). Genes: SAMN05421693_10438 (A0A1H9A4G4)
  a (3R)-hydroxyacyl-[ACP] + NADP(+) = a 3-oxoacyl-[ACP] + NADPH + H(+) [RHEA:17397]
Member: beta-ketoacyl-[acyl-carrier-protein] synthase I (EC 2.3.1.41); beta-ketoacyl-[acyl-carrier-protein] synthase II (EC 2.3.1.179). Genes: SAMN05421693_10436 (A0A1H9A3R3)
  a fatty acyl-[ACP] + malonyl-[ACP] + H(+) = a 3-oxoacyl-[ACP] + holo-[ACP] + CO2 [RHEA:22836]
  (9Z)-hexadecenoyl-[ACP] + malonyl-[ACP] + H(+) = 3-oxo-(11Z)-octadecenoyl-[ACP] + holo-[ACP] + CO2 [RHEA:55040]
Other members. Genes: acpP (SAMN05421693_10437, A0A1H9A4D4), SAMN05421693_10841 (A0A1H9B9N2)

Pathway: fatty acid biosynthesis (lipid metabolism) in Ectothiorhodospira magna.
